Transport, extracellular in Bathymodiolus platifrons methanotrophic gill symbiont HPD1508 B01 01
Subsystem of EMBL GEMs Bathymodiolus platifrons methanotrophic gill symbiont HPD1508 B01 01, a genome-scale metabolic model of Bathymodiolus platifrons methanotrophic gill symbiont HPD1508 B01 01. It holds 17 reactions and 9 genes.
The model file names no subsystems; reactions are grouped by the subsystem or pathway that their identifiers have in BiGG, VMH, KEGG or MetaCyc, so a group may be only a fragment of its pathway.

- Acetaldehyde [extracellular space] <=> Acetaldehyde [cytosol]. Acetaldehyde reversible transport, spontaneous (no gene).
- L-Alanine [extracellular space] + Sodium [extracellular space] => L-Alanine [cytosol] + Sodium [cytosol]. Alanine-Sodium symporter, encoded by WP_087870571.1.
- Benzoate [extracellular space] <=> Benzoate [cytosol]. Benzoate transport (diffusion), spontaneous (no gene).
- Choline [extracellular space] + H+ [extracellular space] <=> Choline [cytosol] + H+ [cytosol]. Choline transport via proton symport, no gene assigned.
- CO2 [extracellular space] <=> CO2 [cytosol]. CO2 transporter via diffusion, spontaneous (no gene).
- H2O [extracellular space] <=> H2O [cytosol]. H2O transport via diffusion, encoded by WP_087871287.1 (can also be spontaneous).
- Hydrogen sulfide [extracellular space] <=> Hydrogen sulfide [cytosol]. H2St, spontaneous (no gene).
- H+ [extracellular space] + Potassium [extracellular space] => H+ [cytosol] + Potassium [cytosol]. Potassium reversible transport  via proton symport, encoded by WP_087869380.1 or WP_087869381.1.
- Nicotinate [extracellular space] => Nicotinate [cytosol]. Nicotinic acid transport, no gene assigned.
- Ammonium [extracellular space] <=> Ammonium [cytosol]. Ammonia reversible transport, encoded by WP_087868117.1 (can also be spontaneous).
- O2 [extracellular space] <=> O2 [cytosol]. O2 transport  diffusion, spontaneous (no gene).
- H+ [extracellular space] + Phosphate [extracellular space] <=> H+ [cytosol] + Phosphate [cytosol]. Phosphate reversible transport via symport, encoded by WP_087869251.1 or WP_087870968.1.
- Ornithine [cytosol] + Putrescine [extracellular space] <=> Putrescine [cytosol] + Ornithine [extracellular space]. Putrescine/ornithine antiporter, no gene assigned.
- 2 Sodium [extracellular space] + Sulfate [extracellular space] => 2 Sodium [cytosol] + Sulfate [cytosol]. SO4t4 2, encoded by WP_087869997.1.
- Spermidine [cytosol] + H+ [extracellular space] => H+ [cytosol] + Spermidine [extracellular space]. Spermidine transport out via proton antiport, encoded by WP_087870145.1.
- H+ [extracellular space] + Succinate [extracellular space] <=> H+ [cytosol] + Succinate [cytosol]. Succinate transport via proton symport, no gene assigned.
- H+ [extracellular space] + Thiamin [extracellular space] => H+ [cytosol] + Thiamin [cytosol]. Thiamine transport in via proton symport, no gene assigned.